Autophagy - animal - Mus pahari (shrew mouse)
KEGG pathway mpah04140
Organism: Mus pahari (shrew mouse) (Eukaryotes > Animals > Mammals > Rodents)
The steps and any description are KEGG's general ones. This genome's genes are matched to them by orthology.
Class: Cellular Processes > Transport and catabolism

Autophagy (or macroautophagy) is a cellular catabolic pathway involving in protein degradation, organelle turnover, and non-selective breakdown of cytoplasmic components, which is evolutionarily conserved among eukaryotes and exquisitely regulated. This progress initiates with production of the autophagosome, a double-membrane intracellular structure of reticular origin that engulfs cytoplasmic contents and ultimately fuses with lysosomes for cargo degradation. Autophagy is regulated in response to extra- or intracellular stress and signals such as starvation, growth factor deprivation and ER stress. Constitutive level of autophagy plays an important role in cellular homeostasis and maintains quality control of essential cellular components.

Interactions and regulation (reference wiring, genes placed by orthology)
Key: -> activation, -| inhibition, => induced expression, =| repressed expression, --- binding, -+- dissociation, ..> indirect effect, -/- lost interaction, ... state change.
the complex of Igf1r + 110326410 [INS]/110333420 [INS] -> Irs1/Irs2/Irs4
the complex of Igf1r + 110326410 [INS]/110333420 [INS] -> Hras group (Hras, Kras, Nras, Mras, Rras, Rras2, 110318967 [HRAS], 110333346 [HRAS], 110338480 [HRAS]) (indirect effect)
Irs1/Irs2/Irs4 -> Pik3ca group (Pik3ca, Pik3cd, Pik3cb, Pik3r3, Pik3r1, Pik3r2)
Pik3ca group -> Phosphatidylinositol-3,4,5-trisphosphate (phosphorylation)
Phosphatidylinositol-3,4,5-trisphosphate -> Pdpk1
Pdpk1 -> Akt2/Akt3/Akt1 (phosphorylation)
Akt2/Akt3/Akt1 -| the complex of Tsc2 + Tsc1 (phosphorylation)
the complex of Tsc2 + Tsc1 -| Rheb
Rheb -> the complex of Rptor + Deptor + Mtor + Akt1s1 + Mlst8
the complex of Rptor + Deptor + Mtor + Akt1s1 + Mlst8 -> Igbp1/110317344 [IGBP1]; Rps6kb2/Rps6kb1
the complex of Rptor + Deptor + Mtor + Akt1s1 + Mlst8 -| Ulk1/Ulk2; Atg13 (phosphorylation)
Rps6kb2/Rps6kb1 -| Irs1/Irs2/Irs4 (indirect effect)
Igbp1/110317344 [IGBP1] -> Ppp2ca/Ppp2cb
Ppp2ca/Ppp2cb -| Ulk1/Ulk2 (dephosphorylation)
Ulk1/Ulk2 -> Atg2b/Atg2a; Rb1cc1; Atg13; Becn1; Ambra1; Smcr8 (phosphorylation)
Ulk1/Ulk2 -> Atg14
Ulk1/Ulk2 --- Atg101
Atg13 -> Atg9b/Atg9a; Atg14; Vmp1
Atg13 --- Rb1cc1; Atg101
Rb1cc1 -> Atg16l1/Atg16l2
Vmp1 -> Becn1
Becn1 -> Nrbf2; Pik3c3
Nrbf2 -> Pik3c3
Pik3c3 -> 1-Phosphatidyl-D-myo-inositol (phosphorylation)
Atg14 -> Nrbf2
Atg14 --- Becn1
Atg2b/Atg2a --- Wipi1 group (Wipi1, Wipi2, Wdr45, Wdr45b)
Wipi1 group -> Atg16l1/Atg16l2
Ambra1 -> Becn1 (phosphorylation)
Ambra1 -> Traf6
Traf6 -> Ulk1/Ulk2 (ubiquitination)
Hras group -> Pdpk1 (indirect effect)
Hras group -> Raf1
Raf1 -> Map2k1/Map2k2 (phosphorylation)
Map2k1/Map2k2 -> Mapk3/Mapk1 (phosphorylation)
Mapk3/Mapk1 -> the complex of Tsc2 + Tsc1 (phosphorylation)
Pten -| Phosphatidylinositol-3,4,5-trisphosphate (dephosphorylation)
Deptor -| Mtor
the complex of Tbk1 + Tank -> Smcr8 (phosphorylation)
the complex of C9orf72 + Wdr41 + Smcr8 -> Rab8a/Rab39b
Rab8a/Rab39b --- GDP
Rab8a/Rab39b --- GTP
Rab8a/Rab39b -> Sqstm1
Rab1a -> C9orf72
C9orf72 --- Ulk1/Ulk2; Atg13; Rb1cc1
Hif1a -> Ddit4; Bnip3 (indirect effect)
Bnip3 -| Rheb; the complex of Bcl2 + Bcl2l1
the complex of Bcl2 + Bcl2l1 -| Becn1
Ddit4 -> the complex of Tsc2 + Tsc1
Prkcd -> Mapk8/Mapk10/Mapk9
Mapk8/Mapk10/Mapk9 -| the complex of Bcl2 + Bcl2l1 (phosphorylation)
the complex of Rragb/Rraga + Rragc/Rragd -> the complex of Rptor + Deptor + Mtor + Akt1s1 + Mlst8
Mlst8 --- Mtor
Camkk2 -> Prkaa2/Prkaa1 (phosphorylation)
Prkaa2/Prkaa1 -> the complex of Tsc2 + Tsc1 (phosphorylation)
Prkaa2/Prkaa1 -| Rptor (phosphorylation)
Rptor --- Mtor
Map3k7 -> Prkaa2/Prkaa1 (phosphorylation)
Prkacb/Prkaca -| Prkaa2/Prkaa1; Ulk1/Ulk2; Atg13; Gabarapl1 group (Gabarapl1, Gabarap, Gabarapl2, Map1lc3a, Map1lc3b) (phosphorylation)
Prkacb/Prkaca -> Akt1s1 (phosphorylation)
Akt1s1 -| Mtor; Rptor
Itpr1 -| Becn1
Tp53inp2 -> Vmp1; Gabarapl1 group
Stx17 -> Atg14
Supt20h -> Atg9b/Atg9a
Sh3glb1 -> Uvrag; Atg9b/Atg9a
Uvrag -| Atg14 (indirect effect)
Uvrag -> Rubcn; Becn1
Rubcn -| Pik3c3 (indirect effect)
Prap1 -> Stk11 (indirect effect)
Stk11 -> Prkaa2/Prkaa1 (phosphorylation)
Ern1 -> Mapk8/Mapk10/Mapk9 (indirect effect)
Eif2ak4 phosphorylates Eif2s1
Dapk3/Dapk2/Dapk1 -> Becn1 (phosphorylation)
Bad -| the complex of Bcl2 + Bcl2l1
110313910 [HMGB1] -> Becn1
Pik3r4 -> Pik3c3
Mtmr3/Mtmr4 -| 1-Phosphatidyl-1D-myo-inositol 3-phosphate (dephosphorylation)
1-Phosphatidyl-1D-myo-inositol 3-phosphate -> Wipi1 group; Zfyve1
Mtmr14 -| 1-Phosphatidyl-1D-myo-inositol 3-phosphate (dephosphorylation)
Atg7 -> Atg12; Gabarapl1 group
Atg12 --- Atg5
Atg10 -> Atg12
Atg16l1/Atg16l2 --- the complex of Atg5 + Atg12
Rab33b -> Atg16l1/Atg16l2
the complex of Atg12 + Atg5 + Atg16l1/Atg16l2 -> Atg3
the complex of Atg12 + Atg5 + Atg16l1/Atg16l2 -> Gabarapl1 group (indirect effect)
Atg3 -> Gabarapl1 group
Prkcq -> Gabarapl1 group (indirect effect)
Atg4a group (Atg4a, Atg4b, Atg4c, Atg4d) -> Gabarapl1 group
Cflar -| Atg3
Phosphatidylethanolamine --- Gabarapl1 group
Gabarapl1 group --- Sqstm1 group (Sqstm1, Nbr1, Optn, Calcoco2, Tax1bp1, Wdfy3)
Sqstm1 group --- Uba52 group (Uba52, Rps27a, 110322831 [RP-L40e], 110323225 [RP-L40e], 110328299 [RP-L40e], 110331531 [RP-L40e], 110331651 [RP-L40e], 110318389 [RP-S27Ae], 110318483 [RP-S27Ae])
Stx17 --- Snap29
Snap29 --- Vamp8
Ykt6 --- Snap29
Snap29 --- Stx7
Gabarapl1 group --- Epg5; Plekhm1; Vps11 group (Vps11, Vps16, Vps18, Vps33a, Vps39, Vps41); Birc6; Gorasp2/Gorasp1
Epg5 --- Rab7a/Rab7b
Gorasp2/Gorasp1 --- Lamp2/Lamp1
Vps11 group --- Rab7a/Rab7b
Plekhm1 --- Rab7a/Rab7b

Genes
Pten (110312812): phosphatidylinositol 3,4,5-trisphosphate 3-phosphatase and dual-specificity protein phosphatase PTEN [K01110; EC 3.1.3.16, 3.1.3.48, 3.1.3.67]
Vps33a (110312858): vacuolar protein sorting-associated protein 33A isoform X1 [K20182]
Atg4a (110313487): cysteine protease ATG4A [K08342; EC 3.4.22.-]
Rragb (110313521): ras-related GTP-binding protein [K16185]
Lamp2 (110313539): lysosome-associated membrane glycoprotein 2 isoform X1 [K06528]
Wdr45 (110313569): WD repeat domain phosphoinositide-interacting protein 4 isoform X1 [K22991]
Igbp1 (110313591): immunoglobulin-binding protein 1 [K17606]
110313910: LOW QUALITY PROTEIN: high mobility group protein B1-like [K10802]
Irs4 (110313986): insulin receptor substrate 4 [K17446]
Mtmr14 (110314623): myotubularin-related protein 14 isoform X1 [K18086; EC 3.1.3.64, 3.1.3.95]
Rab39b (110314671): ras-related protein Rab-39B [K07925]
Raf1 (110314893): RAF proto-oncogene serine/threonine-protein kinase isoform X1 [K04366; EC 2.7.11.1]
110315092: cathepsin Q-like [K01365; EC 3.4.22.15]
Rab7a (110315128): ras-related protein Rab-7a [K07897; EC 3.6.5.2]
Calcoco2 (110315796): LOW QUALITY PROTEIN: calcium-binding and coiled-coil domain-containing protein 2 [K21348]
Rps6kb2 (110315992): ribosomal protein S6 kinase beta-2 [K04688; EC 2.7.11.1]
Tax1bp1 (110316031): tax1-binding protein 1 isoform X1 [K21347]
Kras (110316221): GTPase KRas isoform X1 [K07827]
Gabarapl1 (110316298): gamma-aminobutyric acid receptor-associated protein-like 1 [K08341]
Rheb (110316300): GTP-binding protein Rheb [K07208]
Vamp8 (110316995): vesicle-associated membrane protein 8 [K08512]
Atg9b (110317027): autophagy-related protein 9B [K17907]
Itpr1 (110317210): inositol 1,4,5-trisphosphate receptor type 1 isoform X1 [K04958]
Atg7 (110317242): ubiquitin-like modifier-activating enzyme ATG7 isoform X1 [K08337]
Akt2 (110317258): RAC-beta serine/threonine-protein kinase isoform X1 [K04456; EC 2.7.11.1]
110317344: immunoglobulin-binding protein 1b [K17606]
Vps39 (110317486): vam6/Vps39-like protein isoform X1 [K20183]
Gorasp2 (110317516): Golgi reassembly-stacking protein 2 isoform X1 [K26797]
Ambra1 (110317534): activating molecule in BECN1-regulated autophagy protein 1 isoform X1 [K17985]
Atg13 (110317587): autophagy-related protein 13 isoform X1 [K08331]
Eif2ak4 (110317807): eIF-2-alpha kinase GCN2 isoform X1 [K16196; EC 2.7.11.1]
Vps18 (110317844): vacuolar protein sorting-associated protein 18 homolog [K20181]
Tank (110318315): TRAF family member-associated NF-kappa-B activator isoform X1 [K12650]
Traf6 (110318382): TNF receptor-associated factor 6 [K03175; EC 2.3.2.27]
110318389: ubiquitin-40S ribosomal protein S27a [K02977]
110318483: ubiquitin-40S ribosomal protein S27a [K02977]
Bcl2l1 (110318630): bcl-2-like protein 1 [K04570]
Tsc1 (110318637): hamartin isoform X1 [K07206]
Map1lc3a (110318683): microtubule-associated proteins 1A/1B light chain 3A [K10435]
Vps16 (110318851): vacuolar protein sorting-associated protein 16 homolog isoform X1 [K20180]
Tp53inp2 (110318954): tumor protein p53-inducible nuclear protein 2 [K21247]
110318967: GTPase HRas-like isoform X1 [K02833]
Hras (110319567): GTPase HRas [K02833]
Pik3ca (110319750): phosphatidylinositol 4,5-bisphosphate 3-kinase catalytic subunit alpha isoform isoform X1 [K00922; EC 2.7.1.153]
Supt20h (110319864): transcription factor SPT20 homolog [K21245]
Sh3glb1 (110320019): endophilin-B1 isoform X1 [K11248]
Mapk3 (110320020): mitogen-activated protein kinase 3 isoform X1 [K04371; EC 2.7.11.24]
Nras (110320340): GTPase NRas [K07828]
Rab33b (110320581): ras-related protein Rab-33B [K07920]
Uvrag (110320962): UV radiation resistance-associated gene protein [K21249]
Prkacb (110320995): cAMP-dependent protein kinase catalytic subunit beta isoform X1 [K04345; EC 2.7.11.11]
Atg4b (110321222): cysteine protease ATG4B [K08342; EC 3.4.22.-]
Atg9a (110321239): autophagy-related protein 9A [K17907]
Irs1 (110321270): insulin receptor substrate 1 [K16172]
Bcl2 (110321591): apoptosis regulator Bcl-2 [K02161]
Rras2 (110321732): ras-related protein R-Ras2 [K07830]
Cflar (110321922): CASP8 and FADD-like apoptosis regulator [K04724]
Akt3 (110322284): RAC-gamma serine/threonine-protein kinase [K04456; EC 2.7.11.1]
Atg16l1 (110322409): autophagy-related protein 16-1 isoform X1 [K17890]
Rab7b (110322555): ras-related protein Rab-7b isoform X1 [K07898]
110322831: ubiquitin-60S ribosomal protein L40-like isoform X1 [K02927]
Rragc (110322858): ras-related GTP-binding protein [K16186]
Pik3r3 (110322865): phosphatidylinositol 3-kinase regulatory subunit gamma isoform X1 [K02649]
Prkaa2 (110323060): 5'-AMP-activated protein kinase catalytic subunit alpha-2 isoform X1 [K07198; EC 2.7.11.31]
Rraga (110323112): ras-related GTP-binding protein [K16185]
110323225: ubiquitin-like isoform X1 [K02927]
Atg4c (110323331): cysteine protease ATG4C [K08342; EC 3.4.22.-]
Mtor (110323363): serine/threonine-protein kinase mTOR [K07203; EC 2.7.11.1]
Stx17 (110323397): syntaxin-17 [K08491]
Pik3cd (110323448): phosphatidylinositol 4,5-bisphosphate 3-kinase catalytic subunit delta isoform isoform X1 [K00922; EC 2.7.1.153]
Hif1a (110323979): hypoxia-inducible factor 1-alpha isoform X1 [K08268]
Atg2b (110324091): autophagy-related protein 2 homolog B [K17906]
Zfyve1 (110324214): zinc finger FYVE domain-containing protein 1 isoform X1 [K17603]
Igf1r (110324292): insulin-like growth factor 1 receptor isoform X1 [K05087; EC 2.7.10.1]
Akt1 (110324386): RAC-alpha serine/threonine-protein kinase isoform X1 [K04456; EC 2.7.11.1]
Akt1s1 (110324411): proline-rich AKT1 substrate 1 isoform X1 [K16184]
Eif2s1 (110324429): eukaryotic translation initiation factor 2 subunit 1 [K03237]
Ctsb (110325177): cathepsin B [K01363; EC 3.4.22.1]
Atg14 (110325448): beclin 1-associated autophagy-related key regulator [K17889]
Mapk8 (110325466): mitogen-activated protein kinase 8 isoform X1 [K04440; EC 2.7.11.24]
Prkcd (110326026): protein kinase C delta type isoform X1 [K06068; EC 2.7.11.13]
Tbk1 (110326206): serine/threonine-protein kinase TBK1 [K05410; EC 2.7.11.10]
Bad (110326250): bcl2-associated agonist of cell death isoform X1 [K02158]
Stk11 (110326255): serine/threonine-protein kinase STK11 isoform X1 [K07298; EC 2.7.11.1]
Map2k2 (110326321): dual specificity mitogen-activated protein kinase kinase 2 isoform X1 [K04369; EC 2.7.12.2]
110326410: insulin-2 [K04526]
Dapk3 (110326479): death-associated protein kinase 3 isoform X1 [K08803; EC 2.7.11.1]
Atg5 (110326534): autophagy protein 5 isoform X1 [K08339]
Ddit4 (110326660): DNA damage-inducible transcript 4 protein [K08270]
Nrbf2 (110326783): nuclear receptor-binding factor 2 isoform X1 [K21246]
Vps11 (110327226): vacuolar protein sorting-associated protein 11 homolog [K20179]
Atg4d (110327229): cysteine protease ATG4D [K08342; EC 3.4.22.-]
Map2k1 (110327244): dual specificity mitogen-activated protein kinase kinase 1 [K04368; EC 2.7.12.2]
Pik3cb (110327251): phosphatidylinositol 4,5-bisphosphate 3-kinase catalytic subunit beta isoform isoform X1 [K00922; EC 2.7.1.153]
Mras (110327401): ras-related protein M-Ras [K07831]
Pik3r4 (110327680): phosphoinositide 3-kinase regulatory subunit 4 [K08333; EC 2.7.11.1]
Atg16l2 (110327764): autophagy-related protein 16-2 isoform X1 [K20868]
Dapk2 (110327965): death-associated protein kinase 2 isoform X1 [K08803; EC 2.7.11.1]
Gorasp1 (110328015): Golgi reassembly-stacking protein 1 isoform X1 [K26797]
110328299: ubiquitin-60S ribosomal protein L40-like isoform X1 [K02927]
Prkaa1 (110328784): 5'-AMP-activated protein kinase catalytic subunit alpha-1 isoform X1 [K07198; EC 2.7.11.31]
Pik3r1 (110328811): phosphatidylinositol 3-kinase regulatory subunit alpha isoform X1 [K02649]
Wdr41 (110329059): WD repeat-containing protein 41 [K23610]
Atg10 (110329169): ubiquitin-like-conjugating enzyme ATG10 [K17888]
Mapk1 (110329343): mitogen-activated protein kinase 1 isoform X1 [K04371; EC 2.7.11.24]
Rras (110329400): ras-related protein R-Ras [K07829]
Snap29 (110329536): synaptosomal-associated protein 29 isoform X1 [K08509]
Atg3 (110329543): ubiquitin-like-conjugating enzyme ATG3 [K08343]
Rubcn (110329570): run domain Beclin-1-interacting and cysteine-rich domain-containing protein isoform X1 [K19330]
Atg2a (110330064): autophagy-related protein 2 homolog A isoform X1 [K17906]
Rab1a (110330207): ras-related protein Rab-1A isoform X1 [K07874]
Bnip3 (110330336): BCL2/adenovirus E1B 19 kDa protein-interacting protein 3 [K15464]
Wdfy3 (110330351): WD repeat and FYVE domain-containing protein 3 [K22262]
Mtmr3 (110330391): myotubularin-related protein 3 isoform X1 [K18082; EC 3.1.3.48, 3.1.3.64, 3.1.3.95]
Ctsd (110330411): cathepsin [K01379; EC 3.4.23.5]
Mapk10 (110330449): mitogen-activated protein kinase 10 isoform X1 [K04440; EC 2.7.11.24]
Ykt6 (110330503): synaptobrevin homolog YKT6 [K08516]
Rps27a (110330576): ubiquitin-40S ribosomal protein S27a [K02977]
Becn1 (110331121): beclin-1 isoform X1 [K08334]
Mtmr4 (110331200): myotubularin-related protein 4 isoform X1 [K18082; EC 3.1.3.48, 3.1.3.64, 3.1.3.95]
Ulk2 (110331327): serine/threonine-protein kinase ULK2 [K08269; EC 2.7.11.1]
Ern1 (110331346): serine/threonine-protein kinase/endoribonuclease IRE1 isoform X1 [K08852; EC 2.7.11.1, 3.1.26.-]
Nbr1 (110331353): next to BRCA1 gene 1 protein isoform X1 [K17987]
Vmp1 (110331419): vacuole membrane protein 1 isoform X1 [K21248]
Ppp2ca (110331422): serine/threonine-protein phosphatase 2A catalytic subunit alpha isoform [K04382; EC 3.1.3.16]
Rps6kb1 (110331448): ribosomal protein S6 kinase beta-1 isoform X1 [K04688; EC 2.7.11.1]
Rptor (110331504): regulatory-associated protein of mTOR isoform X1 [K07204]
110331531: ubiquitin-60S ribosomal protein L40-like isoform X1 [K02927]
Smcr8 (110331543): guanine nucleotide exchange protein SMCR8 [K23611]
Wipi1 (110331591): WD repeat domain phosphoinositide-interacting protein 1 [K17908]
Sqstm1 (110331598): sequestosome-1 isoform X1 [K14381]
Gabarap (110331608): gamma-aminobutyric acid receptor-associated protein [K08341]
110331651: ubiquitin-60S ribosomal protein L40-like isoform X1 [K02927]
Plekhm1 (110331771): pleckstrin homology domain-containing family M member 1 [K23282]
Wdr45b (110331900): WD repeat domain phosphoinositide-interacting protein 3 [K22991]
Mapk9 (110332652): mitogen-activated protein kinase 9 isoform X1 [K04440; EC 2.7.11.24]
Pik3c3 (110332837): phosphatidylinositol 3-kinase catalytic subunit type 3 isoform X1 [K00914; EC 2.7.1.137]
Epg5 (110332992): ectopic P granules protein 5 homolog [K23883]
Atg12 (110333306): ubiquitin-like protein ATG12 [K08336]
110333346: GTPase HRas-like [K02833]
110333420: insulin-1 [K04526]
Vps41 (110333579): vacuolar protein sorting-associated protein 41 homolog [K20184]
110333669: cathepsin L1 [K01365; EC 3.4.22.15]
Prkcq (110333780): protein kinase [K18052; EC 2.7.11.13]
110333975: cathepsin M-like isoform X1 [K01365; EC 3.4.22.15]
Optn (110334081): optineurin [K19946]
Dapk1 (110334143): death-associated protein kinase 1 isoform X1 [K08803; EC 2.7.11.1]
Atg101 (110334989): autophagy-related protein 101 [K19730]
Deptor (110335033): DEP domain-containing mTOR-interacting protein isoform X1 [K20402]
Birc6 (110335497): baculoviral IAP repeat-containing protein 6 [K10586; EC 2.3.2.23]
Lamp1 (110336189): lysosome-associated membrane glycoprotein 1 isoform X1 [K06528]
Ppp2cb (110336304): serine/threonine-protein phosphatase 2A catalytic subunit beta isoform isoform X1 [K04382; EC 3.1.3.16]
Pik3r2 (110336420): phosphatidylinositol 3-kinase regulatory subunit beta [K02649]
Rab8a (110336451): ras-related protein Rab-8A [K07901]
Irs2 (110336729): insulin receptor substrate 2 [K07187]
Uba52 (110336738): ubiquitin-60S ribosomal protein L40 [K02927]
Prkaca (110337220): cAMP-dependent protein kinase catalytic subunit alpha isoform X1 [K04345; EC 2.7.11.11]
Gabarapl2 (110337422): gamma-aminobutyric acid receptor-associated protein-like 2 [K08341]
Map1lc3b (110337490): microtubule-associated proteins 1A/1B light chain 3B isoform X1 [K10435]
Mlst8 (110337886): target of rapamycin complex subunit LST8 isoform X1 [K08266]
Pdpk1 (110337888): 3-phosphoinositide-dependent protein kinase 1 isoform X1 [K06276; EC 2.7.11.1]
Stx7 (110338022): syntaxin-7 [K08488]
Prap1 (110338046): proline-rich acidic protein 1 [K21250]
Tsc2 (110338315): tuberin isoform X1 [K07207]
110338480: GTPase HRas-like [K02833]
Map3k7 (110338656): mitogen-activated protein kinase kinase kinase 7 isoform X1 [K04427; EC 2.7.11.25]
Rb1cc1 (110338658): RB1-inducible coiled-coil protein 1 isoform X1 [K17589]
C9orf72 (110338760): guanine nucleotide exchange C9orf72 homolog isoform X1 [K23609]
Rragd (110338828): ras-related GTP-binding protein [K16186]
Wipi2 (110339041): WD repeat domain phosphoinositide-interacting protein 2 isoform X1 [K17908]
Camkk2 (110339044): calcium/calmodulin-dependent protein kinase kinase 2 isoform X1 [K07359; EC 2.7.11.17]
Ulk1 (110339107): serine/threonine-protein kinase ULK1 isoform X1 [K21357; EC 2.7.11.1]

Compounds on the reference map, across all species
GDP; GTP; Phosphatidylethanolamine; 1-Phosphatidyl-D-myo-inositol; 1-Phosphatidyl-1D-myo-inositol 3-phosphate; Phosphatidylinositol-3,4,5-trisphosphate

Related pathways
MAPK signaling pathway; Protein processing in endoplasmic reticulum; Lysosome biogenesis; mTOR signaling pathway; AMPK signaling pathway; Insulin signaling pathway
